GDP-alpha-D-mannose biosynthesis in Stenotrophomonas pictorum JCM 9942

Class: Nucleotide-sugar biosynthesis. Proteins placed by automatic annotation (unreviewed entries).

Sub-pathway: GDP-alpha-D-mannose from alpha-D-mannose 1-phosphate (GTP route)
Step 1 of 1: mannose-1-phosphate guanylyltransferase (EC 2.7.7.13). Genes: cpsB (ARC78_10365, A0A0R0ALP6)
  alpha-D-mannose 1-phosphate + GTP + H(+) = GDP-alpha-D-mannose + diphosphate [RHEA:15229]
